PpGpp biosynthesis in [Eubacterium] siraeum DSM 15702

Class: Purine metabolism. Proteins placed by automatic annotation (unreviewed entries).

Sub-pathway: ppGpp from GTP
Step 1 of 2: GTP diphosphokinase (EC 2.7.6.5). Genes: EUBSIR_00801 (B0MLV2)
  GTP + ATP = guanosine 3'-diphosphate 5'-triphosphate + AMP [RHEA:22088]
